Pathway: Cytoskeleton in muscle cells - Thermodesulfovibrio yellowstonii
KEGG pathway tye04820
Organism: Thermodesulfovibrio yellowstonii (Prokaryotes > Bacteria > Nitrospirota > Thermodesulfovibrio)
Projected from a reference pathway through KEGG orthologs, so not all of it need apply to this organism.
Class: Cellular Processes > Cell motility

## Genes
THEYE_A0525: sodium/potassium-transporting ATPase, alpha subunit [K01539; EC 7.2.2.13]
eno (THEYE_A1004): phosphopyruvate hydratase [K01689; EC 4.2.1.11]
